Organism: Thalassolituus maritimus. Proteins placed by automatic annotation (unreviewed entries).

Sub-pathway: L-tryptophan from chorismate
Step 1 of 5: anthranilate synthase (EC 4.1.3.27). Genes: trpE (SAMN05421686_105102, A0A1N7MCQ6)
  chorismate + L-glutamine = anthranilate + pyruvate + L-glutamate + H(+) [RHEA:21732]
Step 2 of 5: anthranilate phosphoribosyltransferase (EC 2.4.2.18). Genes: trpD (SAMN05421686_105100, A0A1N7MCG3)
  N-(5-phospho-beta-D-ribosyl)anthranilate + diphosphate = 5-phospho-alpha-D-ribose 1-diphosphate + anthranilate [RHEA:11768]
Step 3 of 5: phosphoribosylanthranilate isomerase (EC 5.3.1.24). Genes: trpF (SAMN05421686_103265, A0A1N7L3E5)
  N-(5-phospho-beta-D-ribosyl)anthranilate = 1-(2-carboxyphenylamino)-1-deoxy-D-ribulose 5-phosphate [RHEA:21540]
Step 4 of 5: indole-3-glycerol-phosphate synthase (EC 4.1.1.48). Genes: trpC (SAMN05421686_10599, A0A1N7MCT4)
  1-(2-carboxyphenylamino)-1-deoxy-D-ribulose 5-phosphate + H(+) = (1S,2R)-1-C-(indol-3-yl)glycerol 3-phosphate + CO2 + H2O [RHEA:23476]
Step 5 of 5: tryptophan synthase (EC 4.2.1.20). Genes: trpA (SAMN05421686_103267, A0A1N7L3K3), trpB (SAMN05421686_103266, A0A1N7L3P0)
  (1S,2R)-1-C-(indol-3-yl)glycerol 3-phosphate + L-serine = D-glyceraldehyde 3-phosphate + L-tryptophan + H2O [RHEA:10532]

Pathway: L-tryptophan biosynthesis (amino-acid biosynthesis) in Thalassolituus maritimus.
